Organism: Tepidibacillus decaturensis. Proteins placed by automatic annotation (unreviewed entries).

Member. Genes: U473_10775 (A0A135L639)
  C-terminal L-cysteinyl-[HypE protein] + carbamoyl phosphate + ATP + H2O = C-terminal S-carboxamide-L-cysteinyl-[HypE protein] + AMP + phosphate + diphosphate + H(+) [RHEA:55636]

Pathway: [NiFe] hydrogenase maturation (protein modification) in Tepidibacillus decaturensis.
